DTTP biosynthesis in Clostridium pasteurianum BC1

Class: Pyrimidine metabolism. Proteins placed by automatic annotation (unreviewed entries).

Member: thymidylate synthase (EC 2.1.1.45). Genes: thyA (Clopa_2356, R4KC69)
  dUMP + (6R)-5,10-methylene-5,6,7,8-tetrahydrofolate = 7,8-dihydrofolate + dTMP [RHEA:12104]
Member: thymidylate synthase (FAD) (EC 2.1.1.148). Genes: thyX (Clopa_4535, R4K7S7)
  dUMP + (6R)-5,10-methylene-5,6,7,8-tetrahydrofolate + NADPH + H(+) = dTMP + (6S)-5,6,7,8-tetrahydrofolate + NADP(+) [RHEA:29043]
